GDP-L-fucose biosynthesis via de novo pathway in Methylomonas methanica MC09

Class: Nucleotide-sugar biosynthesis. Proteins placed by automatic annotation (unreviewed entries).

Sub-pathway: GDP-L-fucose from GDP-alpha-D-mannose
Step 2 of 2: GDP-L-fucose synthase (EC 1.1.1.271). Genes: fcl (Metme_4269, G0A2W0)
  GDP-beta-L-fucose + NADP(+) = GDP-4-dehydro-alpha-D-rhamnose + NADPH + H(+) [RHEA:18885]
